Pathway: Biotin metabolism - Chondromyces crocatus
KEGG pathway ccro00780
Organism: Chondromyces crocatus (Prokaryotes > Bacteria > Myxococcota > Chondromyces)
The steps and any description are KEGG's general ones. This genome's genes are matched to them by orthology.
Class: Metabolism > Metabolism of cofactors and vitamins

Biotin biosynthesis, pimeloyl-ACP/CoA => biotin (module M00123, complete in this genome):
1. Pimeloyl-[acyl-carrier protein] => 8-Amino-7-oxononanoate. Pimeloyl-[acyl-carrier protein] + L-Alanine <=> 8-Amino-7-oxononanoate + Acyl-carrier protein + CO2 (R10124, EC 2.3.1.47). Catalysed by 8-amino-7-oxononanoate synthase: kbl (CMC5_005350), CMC5_061970.
2. New starting compound: Pimeloyl-CoA => 8-Amino-7-oxononanoate. Pimeloyl-CoA + L-Alanine <=> 8-Amino-7-oxononanoate + CoA + CO2 (R03210, EC 2.3.1.47). Catalysed by 8-amino-7-oxononanoate synthase: kbl, CMC5_061970.
3. 8-Amino-7-oxononanoate => 7,8-Diaminononanoate. S-Adenosyl-L-methionine + 8-Amino-7-oxononanoate <=> S-Adenosyl-4-methylthio-2-oxobutanoate + 7,8-Diaminononanoate (R03231, EC 2.6.1.62). Catalysed by adenosylmethionine---8-amino-7-oxononanoate aminotransferase: bioA (CMC5_084110).
4. 7,8-Diaminononanoate => Dethiobiotin. ATP + 7,8-Diaminononanoate + CO2 <=> ADP + Orthophosphate + Dethiobiotin (R03182, EC 6.3.3.3). Catalysed by dethiobiotin synthetase: CMC5_005360.
5. Dethiobiotin => Biotin. Dethiobiotin + Sulfur donor + 2 S-Adenosyl-L-methionine + 2 e- + 2 H+ <=> Biotin + 2 L-Methionine + 2 5'-Deoxyadenosine (R01078, EC 2.8.1.6). Catalysed by biotin synthase: bioB (CMC5_051850).

Pimeloyl-ACP biosynthesis, BioC-BioH pathway, malonyl-ACP => pimeloyl-ACP (module M00572, partly present):
1. Malonyl-[acyl-carrier protein] => Malonyl-[acp] methyl ester. Reaction R09543. No gene is listed for this step.
2. Malonyl-[acp] methyl ester => 3-Ketoglutaryl-[acp] methyl ester. Malonyl-[acp] methyl ester + Malonyl-[acyl-carrier protein] <=> 3-Ketoglutaryl-[acp] methyl ester + CO2 + Acyl-carrier protein (R10115, EC 2.3.1.179, 2.3.1.41). Catalysed by 3-oxoacyl-[acyl-carrier-protein] synthase I: CMC5_023060, CMC5_011510, CMC5_047610, CMC5_004500; 3-oxoacyl-[acyl-carrier-protein] synthase II: fabH (CMC5_061720), fabH (CMC5_041180), CMC5_074240, fabH (CMC5_074220).
3. 3-Ketoglutaryl-[acp] methyl ester => 3-Hydroxyglutaryl-[acp] methyl ester. 3-Ketoglutaryl-[acp] methyl ester + NADPH + H+ <=> 3-Hydroxyglutaryl-[acp] methyl ester + NADP+ (R10116, EC 1.1.1.100). Catalysed by 3-oxoacyl-[acyl-carrier protein] reductase: fabG (CMC5_065510), CMC5_053620, fabG (CMC5_041160).
4. 3-Hydroxyglutaryl-[acp] methyl ester => Enoylglutaryl-[acp] methyl ester. 3-Hydroxyglutaryl-[acp] methyl ester <=> Enoylglutaryl-[acp] methyl ester + H2O (R10117, EC 4.2.1.59). Catalysed by 3-hydroxyacyl-[acyl-carrier-protein] dehydratase: CMC5_062000.
5. Enoylglutaryl-[acp] methyl ester => Glutaryl-[acp] methyl ester. Reaction R10118. No gene is listed for this step.
6. Glutaryl-[acp] methyl ester => 3-Ketopimeloyl-[acp] methyl ester. Glutaryl-[acp] methyl ester + Malonyl-[acyl-carrier protein] <=> 3-Ketopimeloyl-[acp] methyl ester + CO2 + Acyl-carrier protein (R10119, EC 2.3.1.179, 2.3.1.41). Catalysed by 3-oxoacyl-[acyl-carrier-protein] synthase I: CMC5_023060, CMC5_011510, CMC5_047610, CMC5_004500; 3-oxoacyl-[acyl-carrier-protein] synthase II: fabH, CMC5_074240.
7. 3-Ketopimeloyl-[acp] methyl ester => 3-Hydroxypimeloyl-[acp] methyl ester. 3-Ketopimeloyl-[acp] methyl ester + NADPH + H+ <=> 3-Hydroxypimeloyl-[acp] methyl ester + NADP+ (R10120, EC 1.1.1.100). Catalysed by 3-oxoacyl-[acyl-carrier protein] reductase: fabG, CMC5_053620.
8. 3-Hydroxypimeloyl-[acp] methyl ester => Enoylpimeloyl-[acp] methyl ester. 3-Hydroxypimeloyl-[acp] methyl ester <=> Enoylpimeloyl-[acp] methyl ester + H2O (R10121, EC 4.2.1.59). Catalysed by 3-hydroxyacyl-[acyl-carrier-protein] dehydratase: CMC5_062000.
9. Enoylpimeloyl-[acp] methyl ester => Pimeloyl-[acyl-carrier protein] methyl ester. Reaction R10122. No gene is listed for this step.
10. Pimeloyl-[acyl-carrier protein] methyl ester => Pimeloyl-[acyl-carrier protein]. Reaction R09725. No gene is listed for this step.

Further reactions:
  8-Amino-7-(carboxyamino)nonanoate => Dethiobiotin. 8-Amino-7-(carboxyamino)nonanoate + ATP <=> Dethiobiotin + ADP + Orthophosphate (R12934, EC 6.3.3.3). Catalysed by dethiobiotin synthetase: CMC5_005360.
  Biotin => Biotinyl-5'-AMP. ATP + Biotin <=> Diphosphate + Biotinyl-5'-AMP (R01074, EC 6.3.4.15). Catalysed by BirA family transcriptional regulator, biotin operon repressor / biotin---[acetyl-CoA-carboxylase] ligase: CMC5_060890.
  Biotinyl-5'-AMP => Holo-[carboxylase]. Biotinyl-5'-AMP + Apo-[carboxylase] <=> AMP + Holo-[carboxylase] (R05145, EC 6.3.4.15). Catalysed by BirA family transcriptional regulator, biotin operon repressor / biotin---[acetyl-CoA-carboxylase] ligase: CMC5_060890.

Modules complete in this genome:
  Biotin biosynthesis, pimeloyl-ACP/CoA => biotin (M00123)
